Fructose and mannose metabolism in Streptacidiphilus rugosus AM 16
Subsystem of EMBL GEMs Streptacidiphilus rugosus AM 16, a genome-scale metabolic model of Streptacidiphilus rugosus AM 16. It holds 3 reactions and 3 genes.
The model file names no subsystems; reactions are grouped by the subsystem or pathway that their identifiers have in BiGG, VMH, KEGG or MetaCyc, so a group may be only a fragment of its pathway.

1. Mannose 1 phosphate guanylyltransferase (MAN1PT), EC 2.7.7.13
   GTP + H+ + D-Mannose 1-phosphate => GDP-D-mannose + Diphosphate  (cytosol)
   Genes: WP_037604364.1 or WP_037611049.1

2. L-rhamnose transport via proton symport (RMNt)
   H+ [extracellular space] + L-Rhamnose [extracellular space] => H+ [cytosol] + L-Rhamnose [cytosol]

3. D sorbitol dehydrogenase  D fructose producing (SBTD_D2), EC 1.1.1.15
   NAD+ + D-Sorbitol => D-Fructose + H+ + NADH  (cytosol)
   Genes: WP_037600728.1